Citrate cycle (TCA cycle) - Sporomusa sphaeroides
KEGG pathway ssph00020
Organism: Sporomusa sphaeroides (Prokaryotes > Bacteria > other Bacillota > Sporomusa)
The steps and any description are KEGG's general ones. This genome's genes are matched to them by orthology.
Class: Metabolism > Carbohydrate metabolism

[Pyruvate oxidation, pyruvate => acetyl-CoA (module M00307, complete in this genome)]
(1) Pyruvate + Thiamin diphosphate => 2-(alpha-Hydroxyethyl)thiamine diphosphate. Reaction R00014. No gene is listed for this step.
(2) 2-(alpha-Hydroxyethyl)thiamine diphosphate + Enzyme N6-(lipoyl)lysine => [Dihydrolipoyllysine-residue acetyltransferase] S-acetyldihydrolipoyllysine + Thiamin diphosphate. Reaction R03270. No gene is listed for this step.
(3) [Dihydrolipoyllysine-residue acetyltransferase] S-acetyldihydrolipoyllysine <=> Acetyl-CoA + Enzyme N6-(dihydrolipoyl)lysine. Acetyl-CoA + Enzyme N6-(dihydrolipoyl)lysine <=> CoA + [Dihydrolipoyllysine-residue acetyltransferase] S-acetyldihydrolipoyllysine (R02569, EC 2.3.1.12). Catalysed by pyruvate dehydrogenase E2 component (dihydrolipoyllysine-residue acetyltransferase): pdhC (SPSPH_028760).
  Alternative to steps 1-3: Pyruvate => Acetyl-CoA. Pyruvate + CoA + NAD+ <=> Acetyl-CoA + CO2 + NADH + H+ (R00209, EC 1.2.1.104). Catalysed by dihydrolipoyl dehydrogenase: pdhD (SPSPH_023930); pyruvate dehydrogenase E2 component (dihydrolipoyllysine-residue acetyltransferase): pdhC. Alternatively: 2 Reduced ferredoxin + Acetyl-CoA + CO2 + 2 H+ <=> 2 Oxidized ferredoxin + Pyruvate + CoA (R01196, EC 1.2.7.1, 1.2.7.11). Catalysed by pyruvate ferredoxin oxidoreductase delta subunit: SPSPH_012450; 2-oxoglutarate/2-oxoacid ferredoxin oxidoreductase subunit alpha: korA_1 (SPSPH_002280), korA_2 (SPSPH_013240), padG (SPSPH_013720), korA_3 (SPSPH_016040), korA_4 (SPSPH_021210), korA_5 (SPSPH_029550), korA_6 (SPSPH_031760), korA_7 (SPSPH_032010), korA_8 (SPSPH_032120), SPSPH_038190; 2-oxoglutarate/2-oxoacid ferredoxin oxidoreductase subunit beta: SPSPH_002290, korB_1 (SPSPH_013250), SPSPH_013730, SPSPH_016050, korB_2 (SPSPH_021200), SPSPH_029540, korB_3 (SPSPH_031750), korB_4 (SPSPH_032000), SPSPH_032110; pyruvate-ferredoxin/flavodoxin oxidoreductase: SPSPH_013160, SPSPH_034630. Alternatively: Pyruvate + CoA + Oxidized flavodoxin <=> Acetyl-CoA + CO2 + Reduced flavodoxin (R10866, EC 1.2.8.1). Catalysed by pyruvate-ferredoxin/flavodoxin oxidoreductase: SPSPH_013160, SPSPH_034630.
(4) Enzyme N6-(dihydrolipoyl)lysine <=> Enzyme N6-(lipoyl)lysine. Enzyme N6-(dihydrolipoyl)lysine + NAD+ <=> Enzyme N6-(lipoyl)lysine + NADH + H+ (R07618, EC 1.8.1.4). Catalysed by dihydrolipoyl dehydrogenase: pdhD.

[Citrate cycle (TCA cycle, Krebs cycle) (module M00009, partly present)]
(1) Acetyl-CoA + Oxaloacetate <=> Citrate. Reaction R00351. No gene is listed for this step.
(2) Citrate <=> Isocitrate. Citrate <=> cis-Aconitate + H2O (R01325, EC 4.2.1.3). Catalysed by aconitate hydratase A / 2-methylisocitrate dehydratase: leuC_2 (SPSPH_040010). Then: Isocitrate <=> cis-Aconitate + H2O (R01900, EC 4.2.1.3). Catalysed by aconitate hydratase A / 2-methylisocitrate dehydratase: leuC_2. Alternatively: Citrate <=> Isocitrate (R01324, EC 4.2.1.3). Catalysed by aconitate hydratase A / 2-methylisocitrate dehydratase: leuC_2.
(3) Isocitrate => 2-Oxoglutarate. Reaction R01899 then R00268 or R00267 or R00709. No gene is listed for this step.
(4) 2-Oxoglutarate + Enzyme N6-(lipoyl)lysine => [Dihydrolipoyllysine-residue succinyltransferase] S-succinyldihydrolipoyllysine. Reaction R00621 then R03316 or R01700. No gene is listed for this step.
(5) [Dihydrolipoyllysine-residue succinyltransferase] S-succinyldihydrolipoyllysine <=> Succinyl-CoA + Enzyme N6-(dihydrolipoyl)lysine. Reaction R02570. No gene is listed for this step.
(6) Enzyme N6-(dihydrolipoyl)lysine <=> Enzyme N6-(lipoyl)lysine. Reaction R07618 (pdhD), as in step 4 of module M00307.
  Alternative to steps 4-5: 2-Oxoglutarate <=> Succinyl-CoA. 2 Reduced ferredoxin + Succinyl-CoA + CO2 + 2 H+ <=> 2 Oxidized ferredoxin + 2-Oxoglutarate + CoA (R01197, EC 1.2.7.11, 1.2.7.3). Catalysed by 2-oxoglutarate/2-oxoacid ferredoxin oxidoreductase subunit alpha: korA_1, korA_2, padG, korA_3, korA_4, korA_5, korA_6, korA_7, korA_8, SPSPH_038190; 2-oxoglutarate/2-oxoacid ferredoxin oxidoreductase subunit beta: SPSPH_002290, korB_1, SPSPH_013730, SPSPH_016050, korB_2, SPSPH_029540, korB_3, korB_4, SPSPH_032110; 2-oxoglutarate ferredoxin oxidoreductase subunit delta: SPSPH_002270, SPSPH_013230, SPSPH_013750, SPSPH_016030, ndhI_2 (SPSPH_021220), rsxB_3 (SPSPH_031770), rsxB_4 (SPSPH_032020), rsxB_5 (SPSPH_032130), rsxB_6 (SPSPH_038200); 2-oxoglutarate ferredoxin oxidoreductase subunit gamma: padE_1 (SPSPH_002300), SPSPH_013260, padE_3 (SPSPH_016060), porC_1 (SPSPH_021190), SPSPH_029530, SPSPH_031740, porC_2 (SPSPH_031990), porC_3 (SPSPH_032100), SPSPH_038170.
(7) Succinyl-CoA <=> Succinate. ATP + Succinate + CoA <=> ADP + Orthophosphate + Succinyl-CoA (R00405, EC 6.2.1.5). Catalysed by succinyl-CoA synthetase alpha subunit: sucD (SPSPH_040100). Alternatively: Succinyl-CoA + Acetate <=> Acetyl-CoA + Succinate (R10343, EC 2.8.3.18). Catalysed by succinyl-CoA:acetate CoA-transferase: cat1_1 (SPSPH_002340), cat1_2 (SPSPH_014490).
(8) Succinate <=> Fumarate. Quinone + Succinate <=> Hydroquinone + Fumarate (R02164, EC 1.3.5.1). Catalysed by succinate dehydrogenase iron-sulfur subunit: sdhB_2 (SPSPH_037050); succinate dehydrogenase cytochrome b subunit: sdhE_2 (SPSPH_037060).
(9) Fumarate <=> (S)-Malate. (S)-Malate <=> Fumarate + H2O (R01082, EC 4.2.1.2). Catalysed by fumarate hydratase subunit alpha: ttdA (SPSPH_031540); fumarate hydratase subunit beta: fumA (SPSPH_031530).
(10) (S)-Malate => Oxaloacetate. Reaction R00342 or R00361. No gene is listed for this step.

[Further reactions]
  Oxaloacetate => Phosphoenolpyruvate. ATP + Oxaloacetate <=> ADP + Phosphoenolpyruvate + CO2 (R00341, EC 4.1.1.49). Catalysed by phosphoenolpyruvate carboxykinase (ATP): pckA (SPSPH_024640).
  Pyruvate => Oxaloacetate. ATP + Pyruvate + HCO3- <=> ADP + Orthophosphate + Oxaloacetate (R00344, EC 6.4.1.1). Catalysed by pyruvate carboxylase: pycA (SPSPH_012540).

[Modules complete in this genome]
  Gluconeogenesis, oxaloacetate => fructose-6P (M00003)
  Pyruvate oxidation, pyruvate => acetyl-CoA (M00307)
